# Starch and sucrose metabolism - Staphylococcus succinus
KEGG pathway ssuc00500
Organism: Staphylococcus succinus (Prokaryotes > Bacteria > Bacilli > Staphylococcus)
Derived from the reference map by orthology, which does not show that the pathway is active here.
Only part of this genome's gene assignments is listed here.
Class: Metabolism > Carbohydrate metabolism

Reactions:
D-Glucose 1-phosphate => UDP-glucose. UTP + D-Glucose 1-phosphate <=> Diphosphate + UDP-glucose (R00289, EC 2.7.7.9). Catalysed by UTP--glucose-1-phosphate uridylyltransferase: galU (ACSSAF_10700).
alpha,alpha-Trehalose => alpha,alpha'-Trehalose 6-phosphate. alpha,alpha-Trehalose + Protein N(pi)-phospho-L-histidine <=> alpha,alpha'-Trehalose 6-phosphate + Protein histidine (R02780, EC 2.7.1.201). Catalysed by trehalose PTS system EIIBC or EIIBCA component: treP (ACSSAF_12075).
6-Phospho-beta-D-glucosyl-(1,4)-D-glucose => D-Glucose 6-phosphate + D-Glucose. 6-Phospho-beta-D-glucosyl-(1,4)-D-glucose + H2O <=> D-Glucose + D-Glucose 6-phosphate (R00839, EC 3.2.1.86). Catalysed by 6-phospho-beta-glucosidase: ACSSAF_02080.
